Protein translocation > nucleus > nucleocytoplasmic transport > nuclear pore complex (NPC) > cytoplasmic filaments
Saccharum spontaneum, MapMan bin assignment (PLAZA 5.0)

Identifier: 23.5.1.1.7
Parent bin: Protein translocation > nucleus > nucleocytoplasmic transport > nuclear pore complex (NPC)
Child terms with annotated genes: Protein translocation > nucleus > nucleocytoplasmic transport > nuclear pore complex (NPC) > cytoplasmic filaments > nucleoporin (NUP214) (4); Protein translocation > nucleus > nucleocytoplasmic transport > nuclear pore complex (NPC) > cytoplasmic filaments > nucleoporin (CG1) (4)

Protein translocation > nucleus > nucleocytoplasmic transport > nuclear pore complex (NPC) > cytoplasmic filaments > nucleoporin (NUP214) (4):
- Sspon.02G0000830-1A
- Sspon.02G0000830-2D
- Sspon.02G0046390-1C
- Sspon.02G0055370-1D

Protein translocation > nucleus > nucleocytoplasmic transport > nuclear pore complex (NPC) > cytoplasmic filaments > nucleoporin (CG1) (4):
Sspon.08G0017790-2D Sspon.08G0024960-1C Sspon.08G0024960-2D Sspon.08G0017790-1B
